DUMP biosynthesis in Hyaloperonospora arabidopsidis Emoy2

Class: Pyrimidine metabolism. Proteins placed by automatic annotation (unreviewed entries).

Sub-pathway: dUMP from dCTP (dUTP route)
Step 2 of 2: dUTP diphosphatase (EC 3.6.1.23). Genes: HpaG813214 (M4C299)
  dUTP + H2O = dUMP + diphosphate + H(+) [RHEA:10248]
